Homologous recombination - Quillaja saponaria (soapbark tree)
KEGG pathway qsa03440
Organism: Quillaja saponaria (soapbark tree) (Eukaryotes > Plants > Eudicots > Quillaja family)
The steps and any description are KEGG's general ones. This genome's genes are matched to them by orthology.
Class: Genetic Information Processing > Replication and repair

Homologous recombination (HR) is essential for the accurate repair of DNA double-strand breaks (DSBs), potentially lethal lesions. HR takes place in the late S-G2 phase of the cell cycle and involves the generation of a single-stranded region of DNA, followed by strand invasion, formation of a Holliday junction, DNA synthesis using the intact strand as a template, branch migration and resolution. It is investigated that RecA/Rad51 family proteins play a central role. The breast cancer susceptibility protein Brca2 and the RecQ helicase BLM (Bloom syndrome mutated) are tumor suppressors that maintain genome integrity, at least in part, through HR.

[Interactions and regulation (reference wiring, genes placed by orthology)]
O6P43_023577 [RAD50] binds O6P43_000917 [MRE11].
O6P43_023577 [RAD50] is linked to O6P43_020492 [NBN] (relation type not given).
O6P43_018779 [BRIP1] binds O6P43_007236 [TOPBP1]/O6P43_010846 [TOPBP1]/O6P43_015132 [TOPBP1].
O6P43_019077 [BABAM]/O6P43_015925 [BABAM] binds O6P43_018688 [BRE]/O6P43_016276 [BRE] and O6P43_018052 [BRCC3].
O6P43_016544 [BRCA2] binds O6P43_030888 [SHFM1].

[Genes]
O6P43_022989: Single-stranded DNA-binding protein, mitochondrial [K03111]
O6P43_029314: putative DNA repair protein reca [K03553]
O6P43_002745: DNA repair protein recA, mitochondrial [K03553]
O6P43_022423: DNA repair protein recA, mitochondrial [K03553]
O6P43_021134: DNA polymerase I [K02335; EC 2.7.7.7]
O6P43_032612: ATP-dependent DNA helicase RecG [K03655; EC 5.6.2.4]
O6P43_023577: DNA repair protein RAD50 [K10866; EC 3.6.-.-]
O6P43_000917: Double-strand break repair protein [K10865]
O6P43_020492: nijmegen breakage syndrome 1 protein [K10867]
O6P43_022714: Serine/threonine-protein kinase ATM [K04728; EC 2.7.11.1]
O6P43_010474: BRCA1-associated RING domain protein 1 [K10683]
O6P43_006866: BRCA1-associated RING domain protein 1 [K10683]
O6P43_018779: Fanconi anemia group J protein-like protein [K15362; EC 5.6.2.3]
O6P43_007236: BRCT domain-containing protein [K10728]
O6P43_010846: BRCT domain-containing protein [K10728]
O6P43_015132: DNA topoisomerase 2-binding protein 1 [K10728]
O6P43_019077: BRISC and BRCA1-A complex member 1 [K20776]
O6P43_015925: BRISC and BRCA1-A complex member 1 [K20776]
O6P43_018688: BRCA1-A complex subunit BRE [K12173]
O6P43_016276: BRCA1-A complex subunit BRE [K12173]
O6P43_018052: Lys-63-specific deubiquitinase BRCC36 [K11864; EC 3.4.19.-]
O6P43_016544: Protein BREAST CANCER SUSCEPTIBILITY 2 B like [K08775]
O6P43_030888: Dss1-1 protein [K10881]
O6P43_025064: Replication protein A subunit [K07466]
O6P43_002222: Replication protein A subunit [K07466]
O6P43_022468: Replication protein A subunit [K07466]
O6P43_022915: Replication protein A subunit [K07466]
O6P43_033421: Replication protein A subunit [K07466]
O6P43_019358: replication protein A 32 kDa subunit A [K10739]
O6P43_022320: replication protein A 32 kDa subunit A-like [K10739]
O6P43_015598: replication protein A 32 kDa subunit A [K10739]
O6P43_008746: replication protein A 14 kDa subunit B-like [K10740]
O6P43_004885: replication protein A 14 kDa subunit B-like [K10740]
O6P43_021973: DNA repair protein RAD51-like [K04482]
O6P43_028317: DNA repair (Rad51) family protein [K10869]
O6P43_017433: DNA repair RAD51-like protein [K10870]
O6P43_000253: DNA repair protein RAD51-like 4 [K10871]
O6P43_026073: DNA repair protein XRCC2-like [K10879]
O6P43_022310: DNA repair Rad51-like protein [K10880]
O6P43_024431: SNF2 domain-containing protein CLASSY 4-like [K10875; EC 5.6.2.-]
O6P43_001867: protein CHROMATIN REMODELING 35-like [K10875; EC 5.6.2.-]
O6P43_002011: protein CHROMATIN REMODELING 35-like [K10875; EC 5.6.2.-]
O6P43_011561: protein CHROMATIN REMODELING 35-like [K10875; EC 5.6.2.-]
O6P43_011711: Protein CHROMATIN REMODELING like [K10875; EC 5.6.2.-]
O6P43_020150: SNF2 domain-containing protein CLASSY [K10875; EC 5.6.2.-]
O6P43_013801: SNF2 domain-containing protein CLASSY [K10875; EC 5.6.2.-]
O6P43_030308: DNA polymerase [K02327; EC 2.7.7.7]
O6P43_005838: DNA polymerase delta small subunit [K02328]
O6P43_001066: DNA polymerase delta subunit like [K03504]
O6P43_029207: DNA polymerase delta subunit like [K03504]
O6P43_001708: DNA polymerase delta subunit 4 [K03505]
O6P43_002651: ATP-dependent DNA helicase [K10901; EC 5.6.2.4]
O6P43_031507: DNA helicase, ATP-dependent [K10901; EC 5.6.2.4]
O6P43_023610: DNA topoisomerase [K03165; EC 5.6.2.1]
O6P43_017841: DNA topoisomerase [K03165; EC 5.6.2.1]
O6P43_028616: DNA topoisomerase [K03165; EC 5.6.2.1]
O6P43_030229: DNA topoisomerase [K03165; EC 5.6.2.1]
O6P43_001431: crossover junction endonuclease MUS81 [K08991; EC 3.1.22.-]
